Organism: Durio zibethinus
Source: MapMan bin assignment (PLAZA 5.0)

Genes assigned to this bin (2):
- Duzib068G1477
- Duzib084G0411

MapMan bin: Nucleotide metabolism > pyrimidines > catabolism > dihydropyrimidine dehydrogenase (PYD1)
Identifier: 6.2.4.3
Parent bin: Nucleotide metabolism > pyrimidines > catabolism
